A KEGG organism pathway
Organism: Gimesia panareensis (Prokaryotes > Bacteria > Planctomycetota > Gimesia)
The steps and any description are KEGG's general ones. This genome's genes are matched to them by orthology.

## Reactions
Cephalosporin C => Deacetylcephalosporin C. Cephalosporin C + H2O <=> Deacetylcephalosporin C + Acetate (R03062, EC 3.1.1.41). Catalysed by cephalosporin-C deacetylase: axe7A (Pan110_49630).

This pathway is Penicillin and cephalosporin biosynthesis - Gimesia panareensis.
KEGG pathway gpn00311
Class: Metabolism > Biosynthesis of other secondary metabolites

Penicillins (Penams) and cephalosporins (cephems) are beta-lactam antibiotics containing 6-aminopenicillanate (6-APA) and 7-aminocephalosporanate (7-ACA) nuclei, respectively. 6-APA and 7-ACA are key intermediates for a variety of semisynthetic penicillin and cephalosporin derivatives. Penicillins are produced only by fungi, while cephalosporins (including cephamycins) are produced by fungi and bacteria. Both antibiotics are synthesized from L-2-aminoadipate, L-cysteine and L-valine through a common pathway. It starts with the condensation of these three amino acids by the non-ribosomal peptide synthetase to form the tripeptide delta-(L-2-aminoadipyl)-L-cysteinyl-D-valine (ACV). The linear ACV tripeptide is then converted to bicyclic isopenicillin N by isopenicillin N synthase, in which the beta-lactam ring is formed. Isopenicillin N is the branch point of penicillin and cephalosporin pathways.
